Lipid metabolism > glycerolipid biosynthesis > phosphatidylglycerol > CDP-diacylglycerol synthase
Chara braunii, MapMan bin assignment (PLAZA 5.0)

Identifier: 5.2.7.1
Parent bin: Lipid metabolism > glycerolipid biosynthesis > phosphatidylglycerol

Genes assigned to this bin (3):
- CBR_g3184
- CBR_g46453
- CBR_g47103
